L-homocysteine biosynthesis in Parasedimentitalea marina

Class: Amino-acid biosynthesis. Proteins placed by automatic annotation (unreviewed entries).

Sub-pathway: L-homocysteine from S-adenosyl-L-homocysteine
Step 1 of 1: adenosylhomocysteinase (EC 3.13.2.1). Genes: ahcY (EBB79_20820, A0A3T0N7R1)
  S-adenosyl-L-homocysteine + H2O = L-homocysteine + adenosine [RHEA:21708]
